MapMan bin: Solute transport > carrier-mediated transport > MFS superfamily > SP family > hexose transporter (VGT)
Species: Triticum aestivum
Database: MapMan bin assignment (PLAZA 5.0)
Identifier: 24.2.2.1.2
Parent bin: Solute transport > carrier-mediated transport > MFS superfamily > SP family

Genes assigned to this bin (6):
- LOC123105708 (D-xylose-proton symporter-like 3, chloroplastic)
- LOC123114037 (D-xylose-proton symporter-like 3, chloroplastic)
- LOC123123529 (D-xylose-proton symporter-like 3, chloroplastic)
- LOC123126557 (D-xylose-proton symporter-like 2)
- LOC123181505 (D-xylose-proton symporter-like 2)
- LOC543080 (D-xylose-proton symporter-like 2)
